RNA biosynthesis > RNA polymerase II-dependent transcription > RNA polymerase-II phosphorylation/dephosphorylation > group-III phosphatase
Oryza sativa Japonica Group, MapMan bin assignment (MapMan store resource 541)

Identifier: 15.3.2.4
Parent bin: RNA biosynthesis > RNA polymerase II-dependent transcription > RNA polymerase-II phosphorylation/dephosphorylation

Genes assigned to this bin (5):
LOC4326666, LOC4326854, LOC4342696, LOC4339631, LOC4334791
